Arachidonic acid metabolism - Varanus komodoensis (Komodo dragon)
KEGG pathway vko00590
Organism: Varanus komodoensis (Komodo dragon) (Eukaryotes > Animals > Reptiles > Squamata)
The steps and any description are KEGG's general ones. This genome's genes are matched to them by orthology.
Class: Metabolism > Lipid metabolism

[Reactions]
  Phosphatidylcholine <=> Arachidonate. Phosphatidylcholine + H2O <=> 1-Acyl-sn-glycero-3-phosphocholine + Arachidonate (R01317, EC 3.1.1.4). Catalysed by secretory phospholipase A2: PLA2G12B (123018447), PLA2G12A (123023193), PLA2G10 (123025134), 123025419, PLA2G1B (123030419), 123030949, 123032793, 123034721, 123034725, 123034728; phospholipase B1, membrane-associated: PLB1 (123028039); cytosolic phospholipase A2: 123026284, 123026285, 123026286, 123026289, 123026290, 123026292, 123026293, 123026366, PLA2G4F (123026805), 123026807, 123026808, PLA2G4A (123027870), 123030607, PLA2G4C (123030608); HRAS-like suppressor 3: 123032561, 123032562, 123032563, 123032564.
  Arachidonate => Prostaglandin G2. Arachidonate + 2 Oxygen <=> Prostaglandin G2 (R01590, EC 1.14.99.1). Catalysed by prostaglandin-endoperoxide synthase 1: PTGS1 (123028351); prostaglandin-endoperoxide synthase 2: PTGS2 (123027906).
  Prostaglandin G2 => Prostaglandin H2. Prostaglandin H2 + Acceptor + H2O <=> Prostaglandin G2 + Reduced acceptor (R00073, EC 1.14.99.1). Catalysed by prostaglandin-endoperoxide synthase 1: PTGS1; prostaglandin-endoperoxide synthase 2: PTGS2.
  Prostaglandin F2alpha => 15-Keto-prostaglandin F2alpha. Prostaglandin F2alpha + NAD+ <=> 15-Keto-prostaglandin F2alpha + NADH + H+ (R02683, EC 1.1.1.141). Catalysed by 15-hydroxyprostaglandin dehydrogenase (NAD): 123023750, HPGD (123023822).
  Prostaglandin H2 <=> Prostaglandin E2 (R02265, EC 5.3.99.3). Catalysed by microsomal prostaglandin-E synthase 2: PTGES2 (123028180); microsomal prostaglandin-E synthase 1: PTGES (123035226); cytosolic prostaglandin-E synthase: PTGES3 (123019196).
  Prostaglandin E2 => (5Z,13E)-11alpha-Hydroxy-9,15-dioxoprost-5,13-dienoate. Prostaglandin E2 + NAD+ <=> (5Z,13E)-11alpha-Hydroxy-9,15-dioxoprost-5,13-dienoate + NADH + H+ (R02580, EC 1.1.1.141). Catalysed by 15-hydroxyprostaglandin dehydrogenase (NAD): 123023750, HPGD.
  (5Z,13E)-11alpha-Hydroxy-9,15-dioxoprost-5,13-dienoate => (5Z)-11alpha-Hydroxy-9,15-dioxoprostanoate. (5Z)-11alpha-Hydroxy-9,15-dioxoprostanoate + NAD+ <=> (5Z,13E)-11alpha-Hydroxy-9,15-dioxoprost-5,13-dienoate + NADH + H+ (R04556, EC 1.3.1.48). Catalysed by prostaglandin reductase 3: PTGR3 (123021560); prostaglandin reductase 1: PTGR1 (123022165); prostaglandin reductase 2: PTGR2 (123026314).
  (5Z,13E)-11alpha-Hydroxy-9,15-dioxoprost-5,13-dienoate => (5Z)-11alpha-Hydroxy-9,15-dioxoprostanoate. (5Z)-11alpha-Hydroxy-9,15-dioxoprostanoate + NADP+ <=> (5Z,13E)-11alpha-Hydroxy-9,15-dioxoprost-5,13-dienoate + NADPH + H+ (R04557, EC 1.3.1.48). Catalysed by prostaglandin reductase 3: PTGR3; prostaglandin reductase 1: PTGR1; prostaglandin reductase 2: PTGR2.
  Prostaglandin E2 => Prostaglandin F2alpha. Prostaglandin F2alpha + NADP+ <=> Prostaglandin E2 + NADPH + H+ (R02581, EC 1.1.1.184, 1.1.1.189). Catalysed by carbonyl reductase 1: 123029332.
  Prostaglandin H2 <=> Prostaglandin D2 (R02266, EC 5.3.99.2). Catalysed by prostaglandin-H2 D-isomerase: 123028199.
  Prostaglandin H2 <=> Prostaglandin I2 (R02267, EC 5.3.99.4). Catalysed by prostacyclin synthase: PTGIS (123028456).
  Prostaglandin H2 <=> Thromboxane A2 (R02268, EC 5.3.99.5). Catalysed by thromboxane-A synthase: TBXAS1 (123028954).
  15(S)-HPETE => (15S)-15-Hydroxy-5,8,11-cis-13-trans-eicosatetraenoate. 2 Glutathione + 15(S)-HPETE <=> Glutathione disulfide + (15S)-15-Hydroxy-5,8,11-cis-13-trans-eicosatetraenoate + H2O (R07035, EC 1.11.1.12). Catalysed by phospholipid-hydroperoxide glutathione peroxidase: GPX4 (123036606).
  15(S)-HPETE <=> 15H-11,12-EETA (R07042, EC 1.14.14.1). Catalysed by cytochrome P450 family 2 subfamily C: 123035026, 123035029; cytochrome P450 family 2 subfamily J: 123018898, 123019432, 123019440, 123019512, 123025295, 123025296, 123025297, 123025298, 123025301.
  15H-11,12-EETA => 11,12,15-THETA. 15H-11,12-EETA + H2O <=> 11,12,15-THETA (R07044, EC 1.14.14.1). Catalysed by cytochrome P450 family 2 subfamily J: 123018898, 123019432, 123019440, 123019512, 123025295, 123025296, 123025297, 123025298, 123025301.
  15(S)-HPETE <=> 11H-14,15-EETA (R07043, EC 1.14.14.1). Catalysed by cytochrome P450 family 2 subfamily C: 123035026, 123035029; cytochrome P450 family 2 subfamily J: 123018898, 123019432, 123019440, 123019512, 123025295, 123025296, 123025297, 123025298, 123025301.
  11H-14,15-EETA => 11,14,15-THETA. 11H-14,15-EETA + H2O <=> 11,14,15-THETA (R07045, EC 1.14.14.1). Catalysed by cytochrome P450 family 2 subfamily J: 123018898, 123019432, 123019440, 123019512, 123025295, 123025296, 123025297, 123025298, 123025301.
  Arachidonate => 5(S)-HPETE. Arachidonate + Oxygen <=> 5(S)-HPETE (R01595, EC 1.13.11.34). Catalysed by arachidonate 5-lipoxygenase: ALOX5 (123029661).
  5(S)-HPETE => Leukotriene A4. 5(S)-HPETE <=> Leukotriene A4 + H2O (R03058, EC 1.13.11.34). Catalysed by arachidonate 5-lipoxygenase: ALOX5.
  Leukotriene A4 => Leukotriene B4. Leukotriene A4 + H2O <=> Leukotriene B4 (R03057, EC 3.3.2.6). Catalysed by leukotriene-A4 hydrolase: LTA4H (123036372).
  Leukotriene B4 => 12-Keto-leukotriene B4. Leukotriene B4 + NAD+ <=> 12-Keto-leukotriene B4 + H+ + NADH (R03863, EC 1.3.1.48). Catalysed by prostaglandin reductase 3: PTGR3; prostaglandin reductase 1: PTGR1; prostaglandin reductase 2: PTGR2.
  Leukotriene B4 => 12-Keto-leukotriene B4. Leukotriene B4 + NADP+ <=> 12-Keto-leukotriene B4 + H+ + NADPH (R03864, EC 1.3.1.48). Catalysed by prostaglandin reductase 3: PTGR3; prostaglandin reductase 1: PTGR1; prostaglandin reductase 2: PTGR2.
  Leukotriene A4 => Leukotriene C4. Leukotriene A4 + Glutathione <=> Leukotriene C4 (R03059, EC 4.4.1.20). Catalysed by leukotriene-C4 synthase: LTC4S (123035857).
  Leukotriene C4 => Leukotriene D4. Leukotriene C4 + H2O <=> Leukotriene D4 + L-Glutamate (R09875, EC 3.4.19.14). Catalysed by gamma-glutamyltranspeptidase / glutathione hydrolase / leukotriene-C4 hydrolase: GGT5 (123030354), 123030370.
  5(S)-HPETE => 5(S)-HETE. 2 Glutathione + 5(S)-HPETE <=> Glutathione disulfide + 5(S)-HETE + H2O (R07034, EC 1.11.1.12). Catalysed by phospholipid-hydroperoxide glutathione peroxidase: GPX4.
  12(S)-HPETE <=> Hepoxilin A3 (R07039, EC 5.4.4.7). Catalysed by hydroperoxy icosatetraenoate dehydratase/isomerase: 123016598, 123016642, 123016652, 123016663.
  12(S)-HPETE <=> Hepoxilin B3 (R07040, EC 5.4.4.7). Catalysed by hydroperoxy icosatetraenoate dehydratase/isomerase: 123016598, 123016642, 123016652, 123016663.
  12(S)-HPETE => 12(S)-HETE. 2 Glutathione + 12(S)-HPETE <=> Glutathione disulfide + 12(S)-HETE + H2O (R13043, EC 1.11.1.12). Catalysed by phospholipid-hydroperoxide glutathione peroxidase: GPX4.
  12(S)-HPETE => 12-OxoETE. 12(S)-HPETE <=> 12-OxoETE + H2O (R13045, EC 4.2.1.152). Catalysed by hydroperoxy icosatetraenoate dehydratase/isomerase: 123016598, 123016642, 123016652, 123016663.
  12(R)-HPETE => 12-OxoETE. 12(R)-HPETE <=> 12-OxoETE + H2O (R13044, EC 4.2.1.152). Catalysed by hydroperoxy icosatetraenoate dehydratase/isomerase: 123016598, 123016642, 123016652, 123016663.
  Arachidonate => 20-HETE. Arachidonate + [Reduced NADPH---hemoprotein reductase] + Oxygen <=> 20-HETE + [Oxidized NADPH---hemoprotein reductase] + H2O (R07041, EC 1.14.14.80). Catalysed by long-chain fatty acid omega-monooxygenase: 123023105.
  Arachidonate => 19(S)-HETE. Arachidonate + [Reduced NADPH---hemoprotein reductase] + Oxygen <=> 19(S)-HETE + [Oxidized NADPH---hemoprotein reductase] + H2O (R07046, EC 1.14.14.1, 1.14.14.80). Catalysed by cytochrome P450 family 2 subfamily J: 123018898, 123019432, 123019440, 123019512, 123025295, 123025296, 123025297, 123025298, 123025301; long-chain fatty acid omega-monooxygenase: 123023105.
  Arachidonate => 14,15-EET. Arachidonate + Oxygen + NADPH + H+ <=> 14,15-EET + NADP+ + H2O (R07048, EC 1.14.14.1). Catalysed by cytochrome P450 family 2 subfamily C: 123035026, 123035029; cytochrome P450 family 2 subfamily J: 123018898, 123019432, 123019440, 123019512, 123025295, 123025296, 123025297, 123025298, 123025301.
  14,15-EET => 14,15-DHET. 14,15-EET + H2O <=> 14,15-DHET (R07108, EC 3.3.2.10). Catalysed by soluble epoxide hydrolase / lipid-phosphate phosphatase: EPHX2 (123033639).
  Arachidonate => 11,12-EET. Arachidonate + Oxygen + NADPH + H+ <=> 11,12-EET + NADP+ + H2O (R07050, EC 1.14.14.1). Catalysed by cytochrome P450 family 2 subfamily C: 123035026, 123035029; cytochrome P450 family 2 subfamily J: 123018898, 123019432, 123019440, 123019512, 123025295, 123025296, 123025297, 123025298, 123025301.
  11,12-EET => 11,12-DHET. 11,12-EET + H2O <=> 11,12-DHET (R07109, EC 3.3.2.10). Catalysed by soluble epoxide hydrolase / lipid-phosphate phosphatase: EPHX2.
  Arachidonate => 8,9-EET. Arachidonate + Oxygen + NADPH + H+ <=> 8,9-EET + NADP+ + H2O (R07051, EC 1.14.14.1). Catalysed by cytochrome P450 family 2 subfamily C: 123035026, 123035029; cytochrome P450 family 2 subfamily J: 123018898, 123019432, 123019440, 123019512, 123025295, 123025296, 123025297, 123025298, 123025301.
  8,9-EET => 8,9-DHET. 8,9-EET + H2O <=> 8,9-DHET (R07110, EC 3.3.2.10). Catalysed by soluble epoxide hydrolase / lipid-phosphate phosphatase: EPHX2.
  Arachidonate => 5,6-EET. Arachidonate + Oxygen + NADPH + H+ <=> 5,6-EET + NADP+ + H2O (R07052, EC 1.14.14.1). Catalysed by cytochrome P450 family 2 subfamily C: 123035026, 123035029; cytochrome P450 family 2 subfamily J: 123018898, 123019432, 123019440, 123019512, 123025295, 123025296, 123025297, 123025298, 123025301.
  5,6-EET => 5,6-DHET. 5,6-EET + H2O <=> 5,6-DHET (R07111, EC 3.3.2.10). Catalysed by soluble epoxide hydrolase / lipid-phosphate phosphatase: EPHX2.
  Arachidonate => 16(R)-HETE. Arachidonate + Oxygen + NADPH + H+ <=> 16(R)-HETE + NADP+ + H2O (R07054, EC 1.14.14.1). Catalysed by cytochrome P450 family 2 subfamily C: 123035026, 123035029.
